Fatty acid degradation - Palleronia sp. LCG004
KEGG pathway plcg00071
Organism: Palleronia sp. LCG004 (Prokaryotes > Bacteria > Alphaproteobacteria > Palleronia)
Projected from a reference pathway through KEGG orthologs, so not all of it need apply to this organism.
Class: Metabolism > Lipid metabolism

## beta-Oxidation (module M00087, partly present)
1. Palmitoyl-CoA => trans-Hexadec-2-enoyl-CoA. Palmitoyl-CoA + FAD <=> trans-Hexadec-2-enoyl-CoA + FADH2 (R01279, EC 1.3.8.7). Catalysed by acyl-CoA dehydrogenase: RVY76_11415, RVY76_15150, RVY76_16335, RVY76_17725.
2. trans-Hexadec-2-enoyl-CoA <=> (S)-3-Hydroxyhexadecanoyl-CoA. (S)-3-Hydroxyhexadecanoyl-CoA <=> trans-Hexadec-2-enoyl-CoA + H2O (R04738, EC 4.2.1.17). Catalysed by 3-hydroxyacyl-CoA dehydrogenase / enoyl-CoA hydratase / 3-hydroxybutyryl-CoA epimerase: RVY76_02050.
3. (S)-3-Hydroxyhexadecanoyl-CoA <=> 3-Oxopalmitoyl-CoA. (S)-3-Hydroxyhexadecanoyl-CoA + NAD+ <=> 3-Oxopalmitoyl-CoA + NADH + H+ (R04737, EC 1.1.1.35). Catalysed by 3-hydroxyacyl-CoA dehydrogenase / enoyl-CoA hydratase / 3-hydroxybutyryl-CoA epimerase: RVY76_02050.
4. 3-Oxopalmitoyl-CoA <=> Tetradecanoyl-CoA + Acetyl-CoA. Reaction R03991. No gene is listed for this step.
5. Tetradecanoyl-CoA => trans-Tetradec-2-enoyl-CoA. Tetradecanoyl-CoA + FAD <=> trans-Tetradec-2-enoyl-CoA + FADH2 (R03990, EC 1.3.8.7). Catalysed by acyl-CoA dehydrogenase: RVY76_11415, RVY76_15150, RVY76_16335, RVY76_17725.
6. trans-Tetradec-2-enoyl-CoA <=> (S)-3-Hydroxytetradecanoyl-CoA. (S)-3-Hydroxytetradecanoyl-CoA <=> trans-Tetradec-2-enoyl-CoA + H2O (R04740, EC 4.2.1.17). Catalysed by 3-hydroxyacyl-CoA dehydrogenase / enoyl-CoA hydratase / 3-hydroxybutyryl-CoA epimerase: RVY76_02050.
7. (S)-3-Hydroxytetradecanoyl-CoA <=> 3-Oxotetradecanoyl-CoA. (S)-3-Hydroxytetradecanoyl-CoA + NAD+ <=> 3-Oxotetradecanoyl-CoA + NADH (R04739, EC 1.1.1.35). Catalysed by 3-hydroxyacyl-CoA dehydrogenase / enoyl-CoA hydratase / 3-hydroxybutyryl-CoA epimerase: RVY76_02050.
8. 3-Oxotetradecanoyl-CoA <=> Lauroyl-CoA + Acetyl-CoA. Reaction R03858. No gene is listed for this step.
9. Lauroyl-CoA => 2-trans-Dodecenoyl-CoA. Lauroyl-CoA + FAD <=> 2-trans-Dodecenoyl-CoA + FADH2 (R03857, EC 1.3.8.7). Catalysed by acyl-CoA dehydrogenase: RVY76_11415, RVY76_15150, RVY76_16335, RVY76_17725.
10. 2-trans-Dodecenoyl-CoA <=> (S)-3-Hydroxydodecanoyl-CoA. (S)-3-Hydroxydodecanoyl-CoA <=> 2-trans-Dodecenoyl-CoA + H2O (R04170, EC 4.2.1.17). Catalysed by 3-hydroxyacyl-CoA dehydrogenase / enoyl-CoA hydratase / 3-hydroxybutyryl-CoA epimerase: RVY76_02050.
11. (S)-3-Hydroxydodecanoyl-CoA <=> 3-Oxododecanoyl-CoA. (S)-3-Hydroxydodecanoyl-CoA + NAD+ <=> 3-Oxododecanoyl-CoA + NADH + H+ (R04741, EC 1.1.1.35). Catalysed by 3-hydroxyacyl-CoA dehydrogenase / enoyl-CoA hydratase / 3-hydroxybutyryl-CoA epimerase: RVY76_02050.
12. 3-Oxododecanoyl-CoA <=> Decanoyl-CoA + Acetyl-CoA. Reaction R04742. No gene is listed for this step.
13. Decanoyl-CoA => trans-Dec-2-enoyl-CoA. Decanoyl-CoA + FAD <=> trans-Dec-2-enoyl-CoA + FADH2 (R04754, EC 1.3.8.7). Catalysed by acyl-CoA dehydrogenase: RVY76_11415, RVY76_15150, RVY76_16335, RVY76_17725.
14. trans-Dec-2-enoyl-CoA <=> (S)-Hydroxydecanoyl-CoA. (S)-Hydroxydecanoyl-CoA <=> trans-Dec-2-enoyl-CoA + H2O (R04744, EC 4.2.1.17). Catalysed by 3-hydroxyacyl-CoA dehydrogenase / enoyl-CoA hydratase / 3-hydroxybutyryl-CoA epimerase: RVY76_02050.
15. (S)-Hydroxydecanoyl-CoA <=> 3-Oxodecanoyl-CoA. Reaction R04743. No gene is listed for this step.
16. 3-Oxodecanoyl-CoA <=> Octanoyl-CoA + Acetyl-CoA. Reaction R03778. No gene is listed for this step.
17. Octanoyl-CoA => trans-Oct-2-enoyl-CoA. Octanoyl-CoA + FAD <=> trans-Oct-2-enoyl-CoA + FADH2 (R03777, EC 1.3.8.7). Catalysed by acyl-CoA dehydrogenase: RVY76_11415, RVY76_15150, RVY76_16335, RVY76_17725.
18. trans-Oct-2-enoyl-CoA <=> (S)-3-Hydroxyoctanoyl-CoA. (S)-3-Hydroxyoctanoyl-CoA <=> trans-Oct-2-enoyl-CoA + H2O (R04746, EC 4.2.1.17). Catalysed by 3-hydroxyacyl-CoA dehydrogenase / enoyl-CoA hydratase / 3-hydroxybutyryl-CoA epimerase: RVY76_02050.
19. (S)-3-Hydroxyoctanoyl-CoA <=> 3-Oxooctanoyl-CoA. (S)-3-Hydroxyoctanoyl-CoA + NAD+ <=> 3-Oxooctanoyl-CoA + NADH + H+ (R04745, EC 1.1.1.35). Catalysed by 3-hydroxyacyl-CoA dehydrogenase / enoyl-CoA hydratase / 3-hydroxybutyryl-CoA epimerase: RVY76_02050.
20. 3-Oxooctanoyl-CoA <=> Hexanoyl-CoA + Acetyl-CoA. Reaction R04747. No gene is listed for this step.
21. Hexanoyl-CoA => trans-Hex-2-enoyl-CoA. Hexanoyl-CoA + FAD <=> trans-Hex-2-enoyl-CoA + FADH2 (R04751, EC 1.3.8.7). Catalysed by acyl-CoA dehydrogenase: RVY76_11415, RVY76_15150, RVY76_16335, RVY76_17725.
22. trans-Hex-2-enoyl-CoA <=> (S)-Hydroxyhexanoyl-CoA. (S)-Hydroxyhexanoyl-CoA <=> trans-Hex-2-enoyl-CoA + H2O (R04749, EC 4.2.1.17). Catalysed by 3-hydroxyacyl-CoA dehydrogenase / enoyl-CoA hydratase / 3-hydroxybutyryl-CoA epimerase: RVY76_02050.
23. (S)-Hydroxyhexanoyl-CoA <=> 3-Oxohexanoyl-CoA. (S)-Hydroxyhexanoyl-CoA + NAD+ <=> 3-Oxohexanoyl-CoA + NADH + H+ (R04748, EC 1.1.1.35). Catalysed by 3-hydroxyacyl-CoA dehydrogenase / enoyl-CoA hydratase / 3-hydroxybutyryl-CoA epimerase: RVY76_02050.
24. 3-Oxohexanoyl-CoA <=> Butanoyl-CoA + Acetyl-CoA. Acetyl-CoA + Butanoyl-CoA <=> CoA + 3-Oxohexanoyl-CoA (R01177, EC 2.3.1.9). Catalysed by acetyl-CoA C-acetyltransferase: RVY76_00815, RVY76_02060, RVY76_13070.
25. Butanoyl-CoA => Crotonoyl-CoA. Butanoyl-CoA + FAD <=> FADH2 + Crotonoyl-CoA (R01175, EC 1.3.8.7). Catalysed by acyl-CoA dehydrogenase: RVY76_11415, RVY76_15150, RVY76_16335, RVY76_17725.
26. Crotonoyl-CoA <=> (S)-3-Hydroxybutanoyl-CoA. (S)-3-Hydroxybutanoyl-CoA <=> Crotonoyl-CoA + H2O (R03026, EC 4.2.1.17). Catalysed by 3-hydroxyacyl-CoA dehydrogenase / enoyl-CoA hydratase / 3-hydroxybutyryl-CoA epimerase: RVY76_02050.
27. (S)-3-Hydroxybutanoyl-CoA <=> Acetoacetyl-CoA. (S)-3-Hydroxybutanoyl-CoA + NAD+ <=> Acetoacetyl-CoA + NADH + H+ (R01975, EC 1.1.1.35). Catalysed by 3-hydroxyacyl-CoA dehydrogenase / enoyl-CoA hydratase / 3-hydroxybutyryl-CoA epimerase: RVY76_02050.
28. Acetoacetyl-CoA <=> Acetyl-CoA. 2 Acetyl-CoA <=> CoA + Acetoacetyl-CoA (R00238, EC 2.3.1.9). Catalysed by acetyl-CoA C-acetyltransferase: RVY76_00815, RVY76_02060, RVY76_13070.

## Further reactions
* Hexadecanoic acid <=> Palmitoyl-CoA. ATP + Hexadecanoic acid + CoA <=> AMP + Palmitoyl-CoA + Diphosphate (R01280, EC 6.2.1.3). Catalysed by long-chain-fatty-acid---CoA ligase: RVY76_10260.
* (S)-3-Hydroxybutanoyl-CoA <=> (R)-3-Hydroxybutanoyl-CoA (R03276, EC 5.1.2.3). Catalysed by 3-hydroxyacyl-CoA dehydrogenase / enoyl-CoA hydratase / 3-hydroxybutyryl-CoA epimerase: RVY76_02050.
* Glutaryl-CoA => Crotonoyl-CoA. Glutaryl-CoA + FAD <=> FADH2 + Crotonoyl-CoA + CO2 (R02487, EC 1.3.8.6). Catalysed by glutaryl-CoA dehydrogenase: RVY76_17030.
* Primary alcohol <=> Aldehyde. Primary alcohol + NAD+ <=> Aldehyde + NADH + H+ (R00623, EC 1.1.1.1). Catalysed by alcohol dehydrogenase: RVY76_17920; S-(hydroxymethyl)glutathione dehydrogenase / alcohol dehydrogenase: RVY76_10930.
* Aldehyde <=> Fatty acid. Aldehyde + NAD+ + H2O <=> Fatty acid + NADH + H+ (R00631, EC 1.2.1.3). Catalysed by aldehyde dehydrogenase (NAD+): RVY76_09950, RVY76_15920, RVY76_16355, RVY76_16385.
* Oxidized rubredoxin => Reduced rubredoxin. 2 Reduced rubredoxin + NAD+ + H+ <=> 2 Oxidized rubredoxin + NADH (R02000, EC 1.18.1.3). Catalysed by 3-phenylpropionate/trans-cinnamate dioxygenase ferredoxin reductase component: RVY76_13515.

## Modules complete in this genome
* beta-Oxidation, acyl-CoA synthesis (M00086)
